Organism: Rattus norvegicus (translated from human by orthology)

Regulation collected from pathway and interaction resources:
1. Signalling regulators without a cited paper, each activates [this gene product]: F7EK87 [Wang]
2. Binding partners, no direction known: Apc [SPIKE; PMID 20936779]; Fgfr1 [IntAct, Lit-BM-17; PMID 22751148]; Nos3 [HINT, HPRD, IntAct, Lit-BM-17; PMID 12446846, 16234328]

Target: Nostrin
Identifier: A0A8I6AC89